Pantothenate and CoA biosynthesis - Thiorhodovibrio winogradskyi
KEGG pathway twg00770
Organism: Thiorhodovibrio winogradskyi (Prokaryotes > Bacteria > other Gammaproteobacteria > Thiorhodovibrio)
Genes are placed on KEGG's reference pathway by orthology. The organism may not use every step.
Class: Metabolism > Metabolism of cofactors and vitamins

## Pantothenate biosynthesis, valine/L-aspartate => pantothenate (module M00119, partly present)
1. L-Valine <=> 3-Methyl-2-oxobutanoic acid. L-Valine + 2-Oxoglutarate <=> 3-Methyl-2-oxobutanoic acid + L-Glutamate (R01214, EC 2.6.1.42). Catalysed by branched-chain amino acid aminotransferase: ilvE (Thiowin_00027).
2. 3-Methyl-2-oxobutanoic acid => 2-Dehydropantoate. 5,10-Methylenetetrahydrofolate + 3-Methyl-2-oxobutanoic acid + H2O <=> Tetrahydrofolate + 2-Dehydropantoate (R01226, EC 2.1.2.11). Catalysed by 3-methyl-2-oxobutanoate hydroxymethyltransferase: panB (Thiowin_04939).
3. 2-Dehydropantoate <=> (R)-Pantoate. Reaction R02472. No gene is listed for this step.
4. New starting compound: L-Aspartate => beta-Alanine. L-Aspartate <=> beta-Alanine + CO2 (R00489, EC 4.1.1.11). Catalysed by aspartate 1-decarboxylase: panD (Thiowin_00325).
5. (R)-Pantoate + beta-Alanine => Pantothenate. ATP + (R)-Pantoate + beta-Alanine <=> AMP + Diphosphate + Pantothenate (R02473, EC 6.3.2.1). Catalysed by pantoate--beta-alanine ligase: panC (Thiowin_04938).

## Further reactions
- D-4'-Phosphopantothenate => (R)-4'-Phosphopantothenoyl-L-cysteine. CTP + D-4'-Phosphopantothenate + L-Cysteine <=> CMP + Diphosphate + (R)-4'-Phosphopantothenoyl-L-cysteine (R04231, EC 6.3.2.5). Catalysed by phosphopantothenoylcysteine decarboxylase / phosphopantothenate---cysteine ligase: coaBC (Thiowin_01168).
- (R)-4'-Phosphopantothenoyl-L-cysteine => Pantetheine 4'-phosphate. (R)-4'-Phosphopantothenoyl-L-cysteine <=> Pantetheine 4'-phosphate + CO2 (R03269, EC 4.1.1.36). Catalysed by phosphopantothenoylcysteine decarboxylase / phosphopantothenate---cysteine ligase: coaBC.
- Pantetheine 4'-phosphate <=> Dephospho-CoA. ATP + Pantetheine 4'-phosphate <=> Diphosphate + Dephospho-CoA (R03035, EC 2.7.7.3). Catalysed by pantetheine-phosphate adenylyltransferase: coaD (Thiowin_00058).
- Dephospho-CoA => CoA. ATP + Dephospho-CoA <=> ADP + CoA (R00130, EC 2.7.1.24). Catalysed by dephospho-CoA kinase: coaE (Thiowin_02140).
- Pantetheine 4'-phosphate <=> Dephospho-CoA. Dephospho-CoA + H2O <=> Pantetheine 4'-phosphate + AMP (R03036, EC 3.6.1.9). Catalysed by nucleoside triphosphate diphosphatase: mazG (Thiowin_04990).
- CoA + Apo-[acyl-carrier protein] => Acyl-carrier protein + Adenosine 3',5'-bisphosphate. CoA + Apo-[acyl-carrier protein] <=> Adenosine 3',5'-bisphosphate + Acyl-carrier protein (R01625, EC 2.7.8.-). Catalysed by 4'-phosphopantetheinyl transferase: Thiowin_03715.
- Pyruvate => (S)-2-Acetolactate. (S)-2-Acetolactate + CO2 <=> 2 Pyruvate (R00226, EC 2.2.1.6). Catalysed by acetolactate synthase I/II/III large subunit: ilvB_1 (Thiowin_00807), ilvB_2 (Thiowin_02444), ilvI (Thiowin_03128); acetolactate synthase I/III small subunit: ilvN (Thiowin_02443), ilvH (Thiowin_03126).
- (S)-2-Acetolactate => (R)-2,3-Dihydroxy-3-methylbutanoate. (R)-2,3-Dihydroxy-3-methylbutanoate + NADP+ <=> (S)-2-Acetolactate + NADPH + H+ (R04439, EC 1.1.1.86). Catalysed by ketol-acid reductoisomerase: ilvC (Thiowin_03125).
- (R)-2,3-Dihydroxy-3-methylbutanoate => 3-Methyl-2-oxobutanoic acid. (R)-2,3-Dihydroxy-3-methylbutanoate <=> 3-Methyl-2-oxobutanoic acid + H2O (R04441, EC 4.2.1.9). Catalysed by dihydroxy-acid dehydratase: ilvD (Thiowin_00803).

## Modules complete in this genome
- Valine/isoleucine biosynthesis, pyruvate => valine / 2-oxobutanoate => isoleucine (M00019)
